DUMP biosynthesis in Povalibacter uvarum

Class: Pyrimidine metabolism. Proteins placed by automatic annotation (unreviewed entries).

Sub-pathway: dUMP from dCTP (dUTP route)
Step 1 of 2: dCTP deaminase (EC 3.5.4.13). Genes: dcd (HNQ60_000262, A0A841HF77)
  dCTP + H2O + H(+) = dUTP + NH4(+) [RHEA:22680]
Step 2 of 2: dUTP diphosphatase (EC 3.6.1.23). Genes: dut (HNQ60_001430, A0A841HK98)
  dUTP + H2O = dUMP + diphosphate + H(+) [RHEA:10248]
